EMBL GEMs Thermosipho affectus ik275mar: Glycine, serine, alanine, and threonine metabolism
Organism: Thermosipho affectus ik275mar
3 reactions and 1 gene.
The model file names no subsystems; reactions are grouped by the subsystem or pathway that their identifiers have in BiGG, VMH, KEGG or MetaCyc, so a group may be only a fragment of its pathway.

- L-Homoserine + NAD+ <-> L-Aspartate 4-semialdehyde + H+ + NADH in the cytosol. HSDx (EC 1.1.1.3), no gene assigned.
- L-Allo-threonine -> Acetaldehyde + Glycine in the cytosol. L-allo-Threonine Aldolase (EC 4.1.2.5), encoded by WP_075665271.1.
- L-Threonine -> Acetaldehyde + Glycine in the cytosol. Threonine aldolase (EC 4.1.2.5), encoded by WP_075665271.1.